Gut microbiome atlas model msp_0617: Glycine, serine and threonine metabolism
Organism: unclassified Sutterellaceae (metagenomic species pangenome msp_0617)
20 reactions.
The model file names no subsystems; reactions are grouped by the subsystem or pathway that their identifiers have in BiGG, VMH, KEGG or MetaCyc, so a group may be only a fragment of its pathway.

reaction | equation | compartment | EC | gene rule | PMID
rxn00274: Succinyl-CoA:glycine C-succinyl-transferase(decarboxylating) | CoA + L-2-Amino-acetoacetate → Acetyl-CoA + Glycine | cytosol | 2.3.1.29, 2.3.1.37 | - | -
rxn00424: L-Serine:glyoxylate aminotransferase | Glyoxalate + L-Serine ⇌ Glycine + Hydroxypyruvate | cytosol | 2.6.1.45 | - | -
rxn00541: L-Threonine acetaldehyde-lyase | Glycine + Acetaldehyde → L-Threonine | cytosol | 4.1.2.5 | - | -
rxn00737: L-threonine ammonia-lyase | L-Threonine → NH3 + 2-Oxobutyrate | cytosol | 4.3.1.19 | - | -
rxn01011: D-Glycerate:NADP+ 2-oxidoreductase | NADH + H+ + Hydroxypyruvate → NAD + Glycerate | cytosol | 1.1.1.26, 1.1.1.29, 1.1.1.81 | - | -
rxn00337: ATP:L-aspartate 4-phosphotransferase | ATP + L-Aspartate + H+ ⇌ ADP + 4-Phospho-L-aspartate | cytosol | 2.7.2.4 | - | -
rxn01643: L-Aspartate-4-semialdehyde:NADP+ oxidoreductase (phosphorylating) | NADP + Phosphate + L-Aspartate4-semialdehyde ⇌ NADPH + 4-Phospho-L-aspartate | cytosol | 1.2.1.11 | - | -
rxn00420: L-O-Phosphoserine phosphohydrolase | H2O + phosphoserine → Phosphate + L-Serine + H+ | cytosol | 3.1.3.3 | - | -
rxn00165: L-serine ammonia-lyase | L-Serine → NH3 + Pyruvate | cytosol | 4.2.1.13, 4.3.1.15, 4.3.1.17, 4.3.1.19 | - | -
rxn01964: L-Serine hydro-lyase (adding indoleglycerol-phosphate) | L-Serine + Indoleglycerol phosphate → H2O + L-Tryptophan + Glyceraldehyde3-phosphate | cytosol | 4.2.1.20 | - | -
rxn06044: CDPdiacylglycerol:L-serine 3-O-phosphatidyltransferase | L-Serine + CDP-diacylglycerol → CMP + H+ + ps_BS | cytosol | 2.7.8.8 | - | -
rxn01068: L-Threonine:NAD+ oxidoreductase | NADH + H+ + L-2-Amino-acetoacetate → NAD + L-Threonine | cytosol | 1.1.1.103 | - | -
rxn01302: L-Homoserine:NADP+ oxidoreductase | NADPH + H+ + L-Aspartate4-semialdehyde → NADP + L-Homoserine | cytosol | 1.1.1.3 | - | -
rxn01300: ATP:L-homoserine O-phosphotransferase | ATP + L-Homoserine → ADP + O-Phospho-L-homoserine | cytosol | 2.7.1.39 | - | -
rxn01069: O-Phospho-L-homoserine phospho-lyase (adding water) | H2O + O-Phospho-L-homoserine → Phosphate + H+ + L-Threonine | cytosol | 4.2.3.1, 4.2.99.2 | - | -
rxn01867: p-cumic alcohol:NAD+ oxidoreductase | H2O + NAD + Betaine aldehyde → NADH + 2 H+ + BET | cytosol | 1.2.1.8 | - | -
rxn01868: p-Cumic alcohol:NADP+ oxidoreductase | H2O + NADP + Betaine aldehyde → NADPH + 2 H+ + BET | cytosol | 1.2.1.8 | - | -
rxn02914: 3-Phosphoserine:2-oxoglutarate aminotransferase | 2-Oxoglutarate + phosphoserine ⇌ L-Glutamate + 3-Phosphonooxypyruvate | cytosol | 2.6.1.52 | - | -
rxn04142: L-Allothreonine acetaldehyde-lyase | L-Allothreonine → Glycine + Acetaldehyde | cytosol | 4.1.2.5 | - | -
rxn06600: S-aminomethyldihydrolipoylprotein:(6S)-tetrahydrofolate | Tetrahydrofolate + S-Aminomethyldihydrolipoylprotein ⇌ NH3 + 5-10-Methylenetetrahydrofolate + Dihydrolipolprotein | cytosol | 2.1.2.10 | - | -